Chlorocyclohexane and chlorobenzene degradation - Halotia branconii
KEGG pathway hbq00361
Organism: Halotia branconii (Prokaryotes > Bacteria > Cyanobacteriota > Halotia)
Genes are placed on KEGG's reference pathway by orthology. The organism may not use every step.
Class: Metabolism > Xenobiotics biodegradation and metabolism

[Reactions]
2,5-Dichloro-carboxymethylenebut-2-en-4-olide => 2,5-Dichloro-4-oxohex-2-enedioate. 2,5-Dichloro-carboxymethylenebut-2-en-4-olide + H2O <=> 2,5-Dichloro-4-oxohex-2-enedioate (R06835, EC 3.1.1.45). Catalysed by carboxymethylenebutenolidase: QI031_03900, QI031_04110, QI031_14385, QI031_27345, QI031_29555.
cis-2-Chloro-4-carboxymethylenebut-2-en-1,4-olide => 2-Chloromaleylacetate. cis-2-Chloro-4-carboxymethylenebut-2-en-1,4-olide + H2O <=> 2-Chloromaleylacetate (R05511, EC 3.1.1.45). Catalysed by carboxymethylenebutenolidase: QI031_03900, QI031_04110, QI031_14385, QI031_27345, QI031_29555.
trans-4-Carboxymethylenebut-2-en-4-olide => 2-Maleylacetate. trans-4-Carboxymethylenebut-2-en-4-olide + H2O <=> 2-Maleylacetate (R06838, EC 3.1.1.45). Catalysed by carboxymethylenebutenolidase: QI031_03900, QI031_04110, QI031_14385, QI031_27345, QI031_29555.
4-Chlorocatechol => 3-Chloro-cis,cis-muconate. 4-Chlorocatechol + Oxygen <=> 3-Chloro-cis,cis-muconate (R04258, EC 1.13.11.1). Catalysed by catechol 1,2-dioxygenase: QI031_29560.
cis-4-Carboxymethylenebut-2-en-4-olide => 2-Maleylacetate. cis-4-Carboxymethylenebut-2-en-4-olide + H2O <=> 2-Maleylacetate (R03893, EC 3.1.1.45). Catalysed by carboxymethylenebutenolidase: QI031_03900, QI031_04110, QI031_14385, QI031_27345, QI031_29555.
Protoanemonin => cis-Acetylacrylate. Protoanemonin + H2O <=> cis-Acetylacrylate (R05510, EC 3.1.1.45). Catalysed by carboxymethylenebutenolidase: QI031_03900, QI031_04110, QI031_14385, QI031_27345, QI031_29555.
Tetrachlorocatechol => Tetrachloro-cis,cis-muconate. Tetrachlorocatechol + Oxygen <=> Tetrachloro-cis,cis-muconate (R09134, EC 1.13.11.1). Catalysed by catechol 1,2-dioxygenase: QI031_29560.
2,3,5-Trichlorodienelactone => 2,3,5-Trichloromaleylacetate. 2,3,5-Trichlorodienelactone + H2O <=> 2,3,5-Trichloromaleylacetate (R09136, EC 3.1.1.45). Catalysed by carboxymethylenebutenolidase: QI031_03900, QI031_04110, QI031_14385, QI031_27345, QI031_29555.
